RNA biosynthesis > RNA polymerase II-dependent transcription > transcription co-activation > MEDIATOR complex > middle module > component MED7
Arabidopsis thaliana, MapMan bin assignment (PLAZA 5.0)

Identifier: 15.3.4.4.2.2
Parent bin: RNA biosynthesis > RNA polymerase II-dependent transcription > transcription co-activation > MEDIATOR complex > middle module

Genes assigned to this bin (2):
- AT5G03500 (Mediator complex, subunit Med7)
- AT5G03220 (Mediator complex, subunit Med7)
